Organism: Hydrococcus rivularis NIES-593. Proteins placed by automatic annotation (unreviewed entries).

Sub-pathway: 2-oxobutanoate from L-threonine
Step 1 of 1: threonine ammonia-lyase (EC 4.3.1.19). Genes: ilvA (NIES593_13120, A0A1U7HFQ1)
  L-threonine = 2-oxobutanoate + NH4(+) [RHEA:22108]

Sub-pathway: 2-oxobutanoate from pyruvate
Step 1 of 3: (R)-citramalate synthase (EC 2.3.3.21). Genes: NIES593_10470 (A0A1U7HI69)
  pyruvate + acetyl-CoA + H2O = (3R)-citramalate + CoA + H(+) [RHEA:19045]

Sub-pathway: L-isoleucine from 2-oxobutanoate
Step 1 of 4: acetolactate synthase (EC 2.2.1.6). Genes: NIES593_21670 (A0A1U7H7Y6), NIES593_03950 (A0A1U7HPN1)
  2 pyruvate + H(+) = (2S)-2-acetolactate + CO2 [RHEA:25249]
Step 2 of 4: ketol-acid reductoisomerase (NADP(+)) (EC 1.1.1.86); ketol-acid reductoisomerase [NAD(P)(+)] (EC 1.1.1.383). Genes: ilvC (NIES593_08665, A0A1U7HJL9)
  (2R)-2,3-dihydroxy-3-methylbutanoate + NADP(+) = (2S)-2-acetolactate + NADPH + H(+) [RHEA:22068]
  (2R,3R)-2,3-dihydroxy-3-methylpentanoate + NADP(+) = (S)-2-ethyl-2-hydroxy-3-oxobutanoate + NADPH + H(+) [RHEA:13493]
Step 3 of 4: dihydroxy-acid dehydratase (EC 4.2.1.9). Genes: ilvD (NIES593_20810, A0A1U7H8K9)
  (2R)-2,3-dihydroxy-3-methylbutanoate = 3-methyl-2-oxobutanoate + H2O [RHEA:24809]
  (2R,3R)-2,3-dihydroxy-3-methylpentanoate = (S)-3-methyl-2-oxopentanoate + H2O [RHEA:27694]
Step 4 of 4: branched-chain-amino-acid transaminase (EC 2.6.1.42). Genes: ilvE (NIES593_10250, A0A1U7HIB9)
  L-valine + 2-oxoglutarate = 3-methyl-2-oxobutanoate + L-glutamate [RHEA:24813]
  L-isoleucine + 2-oxoglutarate = (S)-3-methyl-2-oxopentanoate + L-glutamate [RHEA:24801]
  L-leucine + 2-oxoglutarate = 4-methyl-2-oxopentanoate + L-glutamate [RHEA:18321]

Pathway: L-isoleucine biosynthesis (amino-acid biosynthesis) in Hydrococcus rivularis NIES-593.
